Glutamate biosynthesis I

Organism: Nymphaea colorata
Source: Plant Reactome R-NCO-1119596; GO: L-glutamate biosynthetic process (GO:0097054)

Inferred computationally, by protein orthology, from the curated rice pathway; names of forms and residue numbers follow that pathway's proteins.

Parent pathway: Amino acid biosynthesis

Steps:

1. glutamate synthase (NADPH)
L-Gln + 2OG + NADPH + H+ -> 2 L-Glu + NADP+
Takes place in: plastid stroma
Catalyst: NC14G0013680 [cytosol], glutamate synthase (NADPH) activity (EC 1.4.1.13)
Where:
  L-Gln = L-glutamine zwitterion
  2OG = 2-oxoglutarate(2-)
  L-Glu = L-glutamate(1-)

Genes (1): NC14G0013680